HepG2 (ecModels, cell_lines): Vitamin B12 metabolism
Organism: Homo sapiens
3 reactions and 2 genes.

1. HMR_8613
   2 aquacob(III)alamin + H+ + NADH => 2 cob(II)alamin + 2 H2O + NAD+  (cytosol)

2. HMR_8615, EC 2.5.1.17
   ATP + cob(II)alamin + H+ <=> cob(I)alamin + triphosphate  (mitochondria)
   Genes: MMAB or MMAA

3. HMR_8616, EC 2.5.1.17
   ATP [mitochondria] + cob(I)alamin [mitochondria] + H+ [cytosol] <=> cobamide-coenzyme [mitochondria] + triphosphate [mitochondria]
   Genes: MMAB or MMAA